Biotin metabolism in Kaistella daneshvariae
Subsystem of 2487074.3 (emmamglass/ProbioticsAndWomensHealth), a genome-scale metabolic model of Kaistella daneshvariae. It holds 4 reactions and 3 genes.
The model file names no subsystems; reactions are grouped by the subsystem or pathway that their identifiers have in BiGG, VMH, KEGG or MetaCyc, so a group may be only a fragment of its pathway.
Identifiers like bsm:BSM4216_1383 are KEGG genes, often of other species, which seem to stand in for this genome's matching genes.

1. S-Adenosyl-L-Methionine:Malonyl-Coa O-Methyltransferase, EC 2.1.1.197
   S-Adenosyl-L-methionine + Malonyl-CoA ⇌ Malonyl-CoA methyl ester + S-Adenosyl-homocysteine  (cytosol)
   Genes: bsm:BSM4216_1383

2. 7,8-Diaminononanoate:carbon-dioxide cyclo-ligase, EC 6.3.3.3
   7-8-Diaminononanoate + ATP + CO2 → Dethiobiotin + ADP + Phosphate + 3 H+  (cytosol)
   Genes: sgl:SG1466

3. Biotin:CoA ligase (AMP-forming), EC 6.2.1.11, 6.3.4.10, 6.3.4.11
   BIOT + ATP → Biotinyl-5-AMP + PPi  (cytosol)
   Genes: csha:EG350_18895

4. Biotinyl-5'-AMP:apo-[carboxylase] ligase (AMP-forming), EC 6.3.4.10, 6.3.4.11, 6.3.4.15
   Apo-[carboxylase] + Biotinyl-5-AMP ⇌ AMP + 2 H+ + Holo-[carboxylase]  (cytosol)
   Genes: csha:EG350_18895

Genes: bsm:BSM4216_1383, sgl:SG1466, csha:EG350_18895